A KEGG organism pathway
Organism: Acinetobacter oleivorans (Prokaryotes > Bacteria > other Gammaproteobacteria > Acinetobacter)
Derived from the reference map by orthology, which does not show that the pathway is active here.

[Reactions]
Propanoyl-CoA <=> Propenoyl-CoA. Electron-transferring flavoprotein + Propanoyl-CoA <=> Reduced electron-transferring flavoprotein + Propenoyl-CoA (R04432, EC 1.3.8.1). Catalysed by butyryl-CoA dehydrogenase: AOLE_18805.
Propenoyl-CoA <=> 3-Hydroxypropionyl-CoA. 3-Hydroxypropionyl-CoA <=> Propenoyl-CoA + H2O (R03045, EC 4.2.1.17). Catalysed by enoyl-CoA hydratase: AOLE_12910, AOLE_18800, AOLE_11925; 3-hydroxyacyl-CoA dehydrogenase / enoyl-CoA hydratase / 3-hydroxybutyryl-CoA epimerase: AOLE_02960; 3-hydroxyacyl-CoA dehydrogenase / enoyl-CoA hydratase / 3-hydroxybutyryl-CoA epimerase / enoyl-CoA isomerase: fadB (AOLE_17905).
3-Oxopropanoate => Acetyl-CoA. 3-Oxopropanoate + CoA + NAD+ <=> Acetyl-CoA + CO2 + NADH + H+ (R00705, EC 1.2.1.18, 1.2.1.27). Catalysed by malonate-semialdehyde dehydrogenase (acetylating) / methylmalonate-semialdehyde dehydrogenase: AOLE_09085, AOLE_18820.
3-Oxopropanoate => Acetyl-CoA. 3-Oxopropanoate + CoA + NADP+ <=> Acetyl-CoA + CO2 + NADPH + H+ (R00706, EC 1.2.1.18). Catalysed by malonate-semialdehyde dehydrogenase (acetylating) / methylmalonate-semialdehyde dehydrogenase: AOLE_09085, AOLE_18820.
3-Oxopropanoate <=> beta-Alanine. L-Alanine + 3-Oxopropanoate <=> Pyruvate + beta-Alanine (R00907, EC 2.6.1.18). Catalysed by beta-alanine--pyruvate transaminase: AOLE_09080.
beta-Alanine <=> 3-Oxopropanoate. beta-Alanine + 2-Oxoglutarate <=> 3-Oxopropanoate + L-Glutamate (R00908, EC 2.6.1.19). Catalysed by 4-aminobutyrate aminotransferase: AOLE_00990.
beta-Alanine => Pantothenate. ATP + (R)-Pantoate + beta-Alanine <=> AMP + Diphosphate + Pantothenate (R02473, EC 6.3.2.1). Catalysed by pantoate--beta-alanine ligase: panC (AOLE_16530).
L-Aspartate => beta-Alanine. L-Aspartate <=> beta-Alanine + CO2 (R00489, EC 4.1.1.11). Catalysed by aspartate 1-decarboxylase: AOLE_15535.
1,3-Diaminopropane => 3-Aminopropanal. 1,3-Diaminopropane + Oxygen + H2O <=> 3-Aminopropanal + Ammonia + Hydrogen peroxide (R03139, EC 1.4.3.21). Catalysed by primary-amine oxidase: tynA (AOLE_08570).

Name of this pathway: beta-Alanine metabolism - Acinetobacter oleivorans
KEGG pathway acd00410
Class: Metabolism > Metabolism of other amino acids
